Organism: Chitinimonas arctica. Proteins placed by automatic annotation (unreviewed entries).

Sub-pathway: UMP from uracil
Step 1 of 1: uracil phosphoribosyltransferase (EC 2.4.2.9). Genes: upp (FNU76_19770, A0A516SJW1)
  UMP + diphosphate = 5-phospho-alpha-D-ribose 1-diphosphate + uracil [RHEA:13017]

Pathway: UMP biosynthesis via salvage pathway (pyrimidine metabolism) in Chitinimonas arctica.
